Lipid IV(A) biosynthesis in Faecalibacter macacae

Class: Glycolipid biosynthesis. Proteins placed by automatic annotation (unreviewed entries).

Sub-pathway: lipid IV(A) from (3R)-3-hydroxytetradecanoyl-[acyl-carrier-protein] and UDP-N-acetyl-alpha-D-glucosamine
Step 2 of 6: UDP-3-O-acyl-N-acetylglucosamine deacetylase (EC 3.5.1.108); 3-hydroxyacyl-[acyl-carrier-protein] dehydratase (EC 4.2.1.59). Genes: lpxC (EAH69_07250, A0A3L9MAQ8)
  a UDP-3-O-[(3R)-3-hydroxyacyl]-N-acetyl-alpha-D-glucosamine + H2O = a UDP-3-O-[(3R)-3-hydroxyacyl]-alpha-D-glucosamine + acetate [RHEA:67816]
  a (3R)-hydroxyacyl-[ACP] = a (2E)-enoyl-[ACP] + H2O [RHEA:13097]
Step 6 of 6: tetraacyldisaccharide 4'-kinase (EC 2.7.1.130). Genes: lpxK (EAH69_05990, A0A3L9MDD0)
  a lipid A disaccharide + ATP = a lipid IVA + ADP + H(+) [RHEA:67840]
